Organism: Streptococcus penaeicida. Proteins placed by automatic annotation (unreviewed entries).

Member: tRNA (guanine(46)-N(7))-methyltransferase (EC 2.1.1.33). Genes: trmB (AT575_01170, A0A2N8LE47)
  guanosine(46) in tRNA + S-adenosyl-L-methionine = N(7)-methylguanosine(46) in tRNA + S-adenosyl-L-homocysteine [RHEA:42708]

Pathway: N(7)-methylguanine-tRNA biosynthesis (trna modification) in Streptococcus penaeicida.
